A KEGG organism pathway
Organism: Wenyingzhuangia fucanilytica (Prokaryotes > Bacteria > Bacteroidota > Wenyingzhuangia)
Genes are placed on KEGG's reference pathway by orthology. The organism may not use every step.

Reaction sequence 1
(1) D-Fructose 6-phosphate <=> D-Mannose 6-phosphate. D-Mannose 6-phosphate <=> D-Fructose 6-phosphate (R00772, EC 5.3.1.8). Catalysed by mannose-6-phosphate isomerase: AXE80_01040.
(2) D-Mannose 6-phosphate <=> D-Mannose 1-phosphate (R01818, EC 5.4.2.8). Catalysed by phosphomannomutase: AXE80_10015.
(3) D-Mannose 1-phosphate => GDP-mannose. GTP + D-Mannose 1-phosphate <=> Diphosphate + GDP-mannose (R00885, EC 2.7.7.13). Catalysed by mannose-1-phosphate guanylyltransferase: AXE80_01010.

Further reactions
  GDP-mannose => GDP-4-dehydro-6-deoxy-D-mannose. GDP-mannose <=> GDP-4-dehydro-6-deoxy-D-mannose + H2O (R00888, EC 4.2.1.47). Catalysed by GDPmannose 4,6-dehydratase: AXE80_11255.
  D-Fructose => D-Fructose 6-phosphate. ATP + D-Fructose <=> ADP + D-Fructose 6-phosphate (R00760, EC 2.7.1.4). Catalysed by fructokinase: AXE80_04870, AXE80_06675, AXE80_06695.
  D-Fructose 6-phosphate => D-Fructose 1,6-bisphosphate. ATP + D-Fructose 6-phosphate <=> ADP + D-Fructose 1,6-bisphosphate (R00756, EC 2.7.1.11). Catalysed by 6-phosphofructokinase 1: AXE80_09545.
  D-Fructose 1,6-bisphosphate => D-Fructose 6-phosphate. D-Fructose 1,6-bisphosphate + H2O <=> D-Fructose 6-phosphate + Orthophosphate (R00762, EC 3.1.3.11). Catalysed by fructose-1,6-bisphosphatase I: AXE80_08910, AXE80_11170.
  D-Fructose 1,6-bisphosphate <=> D-Glyceraldehyde 3-phosphate. D-Fructose 1,6-bisphosphate <=> Glycerone phosphate + D-Glyceraldehyde 3-phosphate (R01068, EC 4.1.2.13). Catalysed by fructose-bisphosphate aldolase, class II: AXE80_00915.
  D-Glyceraldehyde 3-phosphate <=> Glycerone phosphate (R01015, EC 5.3.1.1). Catalysed by triosephosphate isomerase (TIM): AXE80_04555.
  D-Fructose 1-phosphate <=> Glycerone phosphate + D-Glyceraldehyde (R02568, EC 4.1.2.13). Catalysed by fructose-bisphosphate aldolase, class II: AXE80_00915.
  (Alginate)n <=> Oligouronide with 4-deoxy-alpha-L-erythro-hex-4-enopyranuronosyl group (R03706, EC 4.2.2.3). Catalysed by poly(beta-D-mannuronate) lyase: AXE80_11230.
  2-(alpha-D-Mannosyl)-3-phosphoglycerate => 2-O-(alpha-D-Mannosyl)-D-glycerate. 2-(alpha-D-Mannosyl)-3-phosphoglycerate + H2O <=> 2-O-(alpha-D-Mannosyl)-D-glycerate + Orthophosphate (R05790, EC 3.1.3.70). Catalysed by mannosyl-3-phosphoglycerate phosphatase: AXE80_13985.
  Fructan => D-Fructose. Fructan(n+1) + H2O <=> D-Fructose + Fructan(n) (R00879, EC 3.2.1.80). Catalysed by fructan beta-fructosidase: AXE80_04845.
  L-Rhamnose <=> L-Rhamnulose (R02437, EC 5.3.1.14). Catalysed by L-rhamnose isomerase / sugar isomerase: AXE80_06160.
  L-Rhamnulose 1-phosphate => (S)-Lactaldehyde + Glycerone phosphate. L-Rhamnulose 1-phosphate <=> Glycerone phosphate + (S)-Lactaldehyde (R02263, EC 4.1.2.19). Catalysed by rhamnulose-1-phosphate aldolase: AXE80_08925.
  alpha-D-Glucose <=> D-Fructose (R00878, EC 5.3.1.5). Catalysed by xylose isomerase: AXE80_09300.
  L-Fucose <=> L-Fuculose (R03163, EC 5.3.1.25, 5.3.1.3). Catalysed by L-fucose/D-arabinose isomerase: fucI (AXE80_08920).
  D-Allose 6-phosphate <=> D-Allulose 6-phosphate (R09030, EC 5.3.1.6). Catalysed by ribose 5-phosphate isomerase B: AXE80_13540.
  L-Fucono-1,5-lactone => L-Fuconate. L-Fucono-1,5-lactone + H2O <=> L-Fuconate (R10689, EC 3.1.1.120). Catalysed by L-fucono-1,5-lactonase: AXE80_06970, AXE80_11855.
  beta-L-Fucopyranose => L-Fucono-1,5-lactone. beta-L-Fucopyranose + NADP+ <=> L-Fucono-1,5-lactone + NADPH + H+ (R13105, EC 1.1.1.435). Catalysed by L-fucose dehydrogenase: AXE80_03615, AXE80_06975.
  Mannitol <=> D-Fructose. Mannitol + NAD+ <=> D-Fructose + NADH + H+ (R00868, EC 1.1.1.67). Catalysed by mannitol 2-dehydrogenase: AXE80_06670.
  D-Mannitol 1-phosphate <=> Mannitol. D-Mannitol 1-phosphate + H2O <=> Mannitol + Orthophosphate (R02167, EC 3.1.3.22). Catalysed by mannitol-1-/sugar-/sorbitol-6-/2-deoxyglucose-6-phosphatase: AXE80_06640.

Other genes on the map
  AXE80_11845: L-fucose mutarotase [K29028; EC 5.1.3.29]

Name of this pathway: Fructose and mannose metabolism - Wenyingzhuangia fucanilytica
KEGG pathway wfu00051
Class: Metabolism > Carbohydrate metabolism

Modules complete in this genome
  GDP-Man biosynthesis, Fru-6P => GDP-Man (M01000)
